# ABC transporters - Clostridioides difficile 630
KEGG pathway cdf02010
Organism: Clostridioides difficile 630 (Prokaryotes > Bacteria > Clostridia > Clostridioides)
Genes are placed on KEGG's reference pathway by orthology. The organism may not use every step.
Class: Environmental Information Processing > Membrane transport

Interactions and regulation (reference wiring, genes placed by orthology)
- Key: -> activation, -| inhibition, => induced expression, =| repressed expression, --- binding, -+- dissociation, ..> indirect effect, -/- lost interaction, ... state change.
- Orthophosphate is linked to the complex of pstB + pstA + pstC + pstS (relation type not given)
- Alkanesulfonate is linked to the complex of ssuB2/ssuB + ssuC/ssuC2 + ssuA/ssuA2 (relation type not given)
- Sodium cation is linked to the complex of CD630_16140 [natA] + CD630_16150 [natB] (relation type not given)
- Bacitracin is linked to the complex of CD630_03180 [bcrA] group (CD630_03180 [bcrA], CD630_08220 [bcrA], CD630_10970 [bcrA], CD630_03660 [bcrA]) + CD630_03170 [bcrB] group (CD630_03170 [bcrB], CD630_08230 [bcrB], CD630_10950 [bcrB], CD630_08240 [bcrB], CD630_03160 [bcrB], CD630_10960 [bcrB], CD630_03650 [bcrB]) (relation type not given)
- Spermidine/Putrescine is linked to the complex of potA + potB + potC + potD (relation type not given)
- Fe3+ is linked to the complex of CD630_35270 [afuC]/CD630_35300 [afuC]/CD630_29521 [afuC] + CD630_35290 [afuB]/CD630_28880 [afuB]/CD630_35260 [afuB] + CD630_35280 [afuA]/CD630_29530 [afuA]/CD630_35250 [afuA] (relation type not given)
- Molybdate is linked to the complex of modC + modB/CD630_23120 [modB] + modA/CD630_23110 [modA] (relation type not given)
- Bacitracin is linked to the complex of CD630_15320 [bceA]/CD630_30560 [bceA] + CD630_30550 [bceB]/CD630_15330 [bceB] (relation type not given)
- L-Arginine/L-Lysine/L-Histidine is linked to the complex of CD630_07500 [artP] + CD630_07510 [artQ] + CD630_07520 [artR] (relation type not given)
- S-Methyl-L-cysteine is linked to the complex of CD630_21720 [yxeO] + CD630_21760 [yxeN]/CD630_21750 [yxeN] + CD630_21770 [yxeM]/CD630_21740 [yxeM] (relation type not given)
- Ciprofloxacin/Norfloxacin/Moxifloxacin is linked to the complex of CD630_17530 [fluoroquinolone transport system ATP-binding protein]/CD630_32010 [fluoroquinolone transport system ATP-binding protein] + CD630_17540 [fluoroquinolone transport system permease protein]/CD630_32000 [fluoroquinolone transport system permease protein] + CD630_17550 [fluoroquinolone transport system permease protein]/CD630_31990 [fluoroquinolone transport system permease protein] (relation type not given)
- Maltose/Maltodextrin is linked to CD630_24560 [msmX] (relation type not given)
- Betaine/Choline/L-Proline is linked to the complex of opuCA/CD630_32150 [opuA] + opuCC/CD630_32160 [opuC] (relation type not given)
- Galactose oligosaccharide/Cyclomaltodextrin/Maltodextrin is linked to CD630_24560 [msmX] (relation type not given)
- Melibiose/Raffinose/Isomaltotriose is linked to CD630_24560 [msmX] (relation type not given)
- Mannitol/D-Sorbitol is linked to CD630_24560 [msmX] (relation type not given)
- D-Methionine is linked to the complex of metN + metI + metQ/CD630_16530 [metQ] (relation type not given)
- Sucrose/Maltose/alpha,alpha-Trehalose is linked to CD630_24560 [msmX] (relation type not given)
- Cellobiose is linked to CD630_24560 [msmX] (relation type not given)
- alpha-1,5-L-Arabinobiose/alpha-1,5-L-Arabinotriose/alpha-1,5-L-Arabinotetraose is linked to CD630_24560 [msmX] (relation type not given)
- Chitobiose is linked to CD630_24560 [msmX] (relation type not given)
- D-Glucose/D-Mannose is linked to CD630_24560 [msmX] (relation type not given)
- Adenosine/Inosine/Uridine is linked to CD630_05700 [bmpA]/CD630_05690 [bmpA] (relation type not given)
- AI-2/D-Ribose/D-Xylose is linked to the complex of rbsA/CD630_15870 [rbsA] + rbsC/CD630_15880 [rbsC] + rbsB/CD630_15890 [rbsB] (relation type not given)
- Cobalt ion is linked to the complex of cbiQ1 + cbiM + cbiO + cbiN (relation type not given)
- Nickel is linked to the complex of cbiQ1 + cbiM + cbiO (relation type not given)
- Biotin is linked to bioY (relation type not given)
- Biotin is linked to the complex of cbiQ/CD630_04300 [ecfT] + cbiO1 + bioY + cbiO2 (relation type not given)
- sn-Glycerol 3-phosphate is linked to the complex of CD630_34170 [ugpC] + CD630_34150 [ugpE] + CD630_34160 [ugpA] + CD630_34140 [ugpB] (relation type not given)

Genes
- ssuA (CD630_14840): ABC-type transport system,alkanesulfonates-family extracellular solute-binding protein [K15553]
- ssuA2 (CD630_29890): ABC-type transport system, sulfonate-family extracellular solute-binding protein [K15553]
- ssuC (CD630_14820): ABC-type transport system, sulfonates-family permease [K15554]
- ssuC2 (CD630_29910): ABC-type transport system, sulfonate-family permease [K15554]
- ssuB2 (CD630_29900): ABC-type transport system, sulfonate-family ATP-binding protein [K15555; EC 7.6.2.14]
- ssuB (CD630_14830): ABC-type transport system, sulfonates-family ATP-binding protein [K15555; EC 7.6.2.14]
- modA (CD630_08690): ABC-type transport system, molybdenum-specific extracellular solute-binding protein [K02020]
- CD630_23110: ABC-type transport system, molybdenum-like extracellular solute-binding protein [K02020]
- modB (CD630_08700): ABC-type transport system, molybdenum-specific permease [K02018]
- CD630_23120: ABC-type transport system, molybdenum-like permease [K02018]
- modC (CD630_08710): ABC-type transport system, molybdenum-specific ATP-binding protein [K02017; EC 7.3.2.5]
- CD630_35280: ABC-type transport system, iron-family extracellular solute-binding protein [K02012]
- CD630_29530: ABC-type transport system, iron-family extracellular solute-binding protein [K02012]
- CD630_35250: ABC-type transport system, iron-family extracellular solute-binding protein [K02012]
- CD630_35290: ABC-type transport system, iron-family permease [K02011]
- CD630_28880: ABC-type transport system, iron-family permease [K02011]
- CD630_35260: ABC-type transport system, iron-family permease [K02011]
- CD630_35270: ABC-type transport system, iron-family ATP-binding protein [K02010; EC 7.2.2.7]
- CD630_35300: ABC-type transport system, iron-family ATP-binding protein [K02010; EC 7.2.2.7]
- CD630_29521: ABC-type transport system,ATP-binding protein [K02010; EC 7.2.2.7]
- potD (CD630_10270): ABC-type transport system,spermidine/putrescine solute-binding protein [K11069]
- potC (CD630_10260): ABC-type transport system,spermidine/putrescine permease [K11070]
- potB (CD630_10250): ABC-type transport system,spermidine/putrescine permease [K11071]
- potA (CD630_10240): ABC-type transport system,spermidine/putrescine ATP-binding protein [K11072; EC 7.6.2.11]
- CD630_32160: ABC-type transport system, glycine betaine/carnitine/choline permease [K05845]
- opuCC (CD630_09010): ABC-type transport system, glycine betaine/carnitine/choline permease [K05845]
- opuCA (CD630_09000): ABC-type transport system, glycine betaine/carnitine/choline ATP-binding protein [K05847; EC 7.6.2.9]
- CD630_32150: ABC-type transport system, glycine betaine/carnitine/choline ATP-binding protein [K05847; EC 7.6.2.9]
- CD630_24560: ABC-type transport system, sugar-family ATP-binding protein [K10112; EC 7.5.2.-]
- CD630_05700: putative lipoprotein [K07335]
- CD630_05690: putative lipoprotein [K07335]
- rbsB (CD630_03000): ABC-type transport system, ribose-specific extracellular solute-binding protein [K10439]
- CD630_15890: ABC-type transport system, sugar-family extracellular solute-binding protein [K10439]
- rbsC (CD630_03020): ABC-type transport system, ribose-specific permease [K10440]
- CD630_15880: ABC-type transport system, sugar-family permease [K10440]
- rbsA (CD630_03010): ABC-type transport system, ribose-specific ATP-binding protein [K10441; EC 7.5.2.7]
- CD630_15870: ABC-type transport system, sugar-family ATP-binding protein [K10441; EC 7.5.2.7]
- CD630_34140: ABC-type transport system, sugar-family extracellular solute-binding protein [K05813]
- CD630_34160: ABC-type transport system, sugar-family permease [K05814]
- CD630_34150: ABC-type transport system, sugar-family permease [K05815]
- CD630_34170: ABC-type transport system, sugar-family ATP-binding protein [K05816; EC 7.6.2.10]
- pstS (CD630_32680): ABC-type transport system, phosphate extracellular solute-binding protein [K02040]
- pstC (CD630_32630): ABC-type transport system, phosphate-specific permease [K02037]
- pstA (CD630_32620): ABC-type transport system, phosphate-specific permease [K02038]
- pstB (CD630_32610): ABC-type transport system, phosphate-specific ATP-binding [K02036; EC 7.3.2.1]
- CD630_21770: ABC-type transport system,cystine/aminoacid-family extracellular solute-binding protein [K16961]
- CD630_21740: ABC-type transport system,cystine/aminoacid-family extracellular solute-binding protein [K16961]
- CD630_21760: ABC-type transport system,cystine/aminoacid-family permease [K16962]
- CD630_21750: ABC-type transport system,cystine/aminoacid-family permease [K16962]
- CD630_21720: ABC-type transport system,cystine/aminoacid-family ATP-binding protein [K16963]
- CD630_07500: ABC-type transport system, aminoacid-family extracellular solute-binding protein [K23059]
- CD630_07510: ABC-type transport system, aminoacid-family permease [K17077]
- CD630_07520: ABC-type transport system, aminoacid-family ATP-binding protein [K23060; EC 7.4.2.1]
- metQ (CD630_14910): ABC-type transport system, methionine-specific substrate-binding lipoprotein [K02073]
- CD630_16530: putative Probable D-methionine-binding lipoprotein [K02073]
- metI (CD630_14900): ABC-type transport system, methionine-specific permease [K02072]
- metN (CD630_14890): ABC-type transport system, methionine-specific ATP-binding protein [K02071]
- cbiN (CD630_03250): ABC-type transport system, cobalt-specific extracellular solute-binding protein [K02009]
- cbiM (CD630_03240): Cobalamin biosynthesis protein [K02007]
- cbiQ1 (CD630_03260): ABC-type transport system, cobalt-specific permease [K02008]
- cbiO (CD630_03270): ABC-type transport system, cobalt-specific ATP-binding protein [K02006]
- bioY (CD630_29710): Biotin synthase [K03523]
- CD630_04300: ABC-type transport system, cobalt-specific permease Tn1549-like, CTn2-Orf25 [K16785]
- cbiQ (CD630_01020): ABC-type transport system, cobalt-specific permease [K16785]
- cbiO1 (CD630_01000): ABC-type transport system, cobalt-specific ATP-binding protein [K16786; EC 7.-.-.-]
- cbiO2 (CD630_01010): ABC-type transport system, cobalt-specific ATP-binding protein [K16787; EC 7.-.-.-]
- CD630_16150: ABC-type transport system, permease [K09696]
- CD630_16140: ABC-type transport system, ATP-binding protein [K09697; EC 7.2.2.4]
- CD630_03170: ABC-type transport system, permease [K19310]
- CD630_08230: ABC-type transport system, multidrug-family permease [K19310]
- CD630_10950: ABC-type transport system, multidrug-family permease Tn1549-like, CTn4-Orf30 [K19310]
- CD630_08240: ABC-type transport system, multidrug-family permease [K19310]
- CD630_03160: ABC-type transport system, permease [K19310]
- CD630_10960: ABC-type transport system, multidrug-family permease Tn1549-like, CTn4-Orf29 [K19310]
- CD630_03650: ABC-type transport system, multidrug-family permease Tn916-like, CTn1-Orf10 [K19310]
- CD630_03180: ABC-type transport system,bacitracin/multidrug-family ATP-binding protein [K19309]
- CD630_08220: ABC-type transport system, multidrug-family ATP-binding protein [K19309]
- CD630_10970: ABC-type transport system, multidrug-family ATP-binding protein Tn1549-like, CTn4-Orf28 [K19309]
- CD630_03660: ABC-type transport system, multidrug-family ATP-binding protein Tn916-like, CTn1-Orf11 [K19309]
- CD630_30550: ABC-type transport system, permease [K11632]
- CD630_15330: ABC-type transport system, permease [K11632]
- CD630_15320: ABC-type transport system, ATP-binding protein [K11631]
- CD630_30560: ABC-type transport system, ATP-binding protein [K11631]
- cdd3 (CD630_06660): ABC-type transport system,lantibiotic/multidrug-family permease [K20460]
- cdd2 (CD630_06650): ABC-type transport system,lantibiotic/multidrug-family permease [K20461]
- cdd4 (CD630_06670): ABC-type transport system,lantibiotic/multidrug-family ATP-binding protein [K20459]
- spaE (CD630_04790): ABC-type transport system,lantibiotic/multidrug-family permease [K20491]
- cprB (CD630_13500): ABC-type transport system,lantibiotic/multidrug-family permease [K20491]
- spaG (CD630_04800): ABC-type transport system,lantibiotic/multidrug-family permease [K20492]
- cprC (CD630_13510): ABC-type transport system,lantibiotic/multidrug-family permease [K20492]
- spaF (CD630_04780): ABC-type transport system,lantibiotic/multidrug-family ATP-binding protein [K20490]
- cprA (CD630_13490): ABC-type transport system,lantibiotic/multidrug-family ATP-binding protein [K20490]
- CD630_17550: ABC-type transport system, multidrug-family permease [K16905]
- CD630_31990: ABC-type transport system, multidrug-family permease [K16905]
- CD630_17540: ABC-type transport system, multidrug-family permease [K16906]
- CD630_32000: ABC-type transport system, multidrug-family permease [K16906]
- CD630_17530: ABC-type transport system, multidrug-family ATP-binding protein [K16907; EC 7.6.2.-]
- CD630_32010: ABC-type transport system, multidrug-family ATP-binding protein [K16907; EC 7.6.2.-]
- CD630_04320: ABC-type transport system, multidrug-family permease Tn1549-like, CTn2-Orf27 [K14698; EC 7.-.-.-]
- CD630_04330: ABC-type transport system, multidrug-family permease Tn1549-like, CTn2-Orf28 [K14699; EC 7.-.-.-]
- CD630_28180: ABC-type transport system, multidrug-family ATP-binding/permease protein [K18887]
- CD630_10170: ABC-type transport system, multidrug-family ATP-binding protein/permease [K18887]
- CD630_22110: ABC-type transport system, multidrug-family ATP-binding/permease [K18887]
- CD630_14720: ABC-type transport system, multidrug-family ATP-binding protein/permease [K18887]
- CD630_28170: ABC-type transport system, multidrug-family ATP-binding/permease protein [K18888]
- CD630_10180: ABC-type transport system, multidrug-family ATP-binding protein/permease [K18888]
- CD630_22100: ABC-type transport system, multidrug-family ATP-binding/permease [K18888]
- CD630_14730: ABC-type transport system, multidrug-family ATP-binding/permease [K18888]
- CD630_25930: ABC-type transport system,pristinamycin/multidrug-family ATP-binding protein [K18231]
